Glyoxylate and dicarboxylate metabolism - Bacillus aquiflavi
KEGG pathway baqu00630
Organism: Bacillus aquiflavi (Prokaryotes > Bacteria > Bacilli > Bacillus)
Genes are placed on KEGG's reference pathway by orthology. The organism may not use every step.
Only part of this genome's gene assignments is listed here.
Class: Metabolism > Carbohydrate metabolism

[Glyoxylate cycle (module M00012, complete in this genome)]
1) Acetyl-CoA + Oxaloacetate <=> Citrate. Citrate + CoA <=> Acetyl-CoA + H2O + Oxaloacetate (R00351, EC 2.3.3.1, 2.3.3.5). Catalysed by citrate synthase: K6959_06335, citZ (K6959_12725).
2) Citrate <=> cis-Aconitate. Citrate <=> cis-Aconitate + H2O (R01325, EC 4.2.1.3). Catalysed by aconitate hydratase: acnA (K6959_07000).
3) cis-Aconitate <=> Isocitrate. Isocitrate <=> cis-Aconitate + H2O (R01900, EC 4.2.1.3). Catalysed by aconitate hydratase: acnA.
4) Isocitrate => Glyoxylate. Isocitrate <=> Succinate + Glyoxylate (R00479, EC 4.1.3.1). Catalysed by isocitrate/methylisocitrate lyase: aceA (K6959_01135).
5) Acetyl-CoA + Glyoxylate <=> (S)-Malate. (S)-Malate + CoA <=> Acetyl-CoA + H2O + Glyoxylate (R00472, EC 2.3.3.9). Catalysed by malate synthase: aceB (K6959_01130).
6) (S)-Malate <=> Oxaloacetate. (S)-Malate + NAD+ <=> Oxaloacetate + NADH + H+ (R00342, EC 1.1.1.37). Catalysed by malate dehydrogenase: mdh (K6959_12715).

[Propanoyl-CoA metabolism, propanoyl-CoA => succinyl-CoA (module M00741, partly present)]
1) Propanoyl-CoA => (S)-Methylmalonyl-CoA. ATP + Propanoyl-CoA + HCO3- <=> ADP + Orthophosphate + (S)-Methylmalonyl-CoA (R01859, EC 6.4.1.3). Catalysed by propionyl-CoA carboxylase beta subunit: K6959_10490.
2) (S)-Methylmalonyl-CoA => (R)-Methylmalonyl-CoA. (R)-Methylmalonyl-CoA <=> (S)-Methylmalonyl-CoA (R02765, EC 5.1.99.1). Catalysed by methylmalonyl-CoA/ethylmalonyl-CoA epimerase: mce (K6959_10495).
3) (R)-Methylmalonyl-CoA <=> Succinyl-CoA (R00833, EC 5.4.99.2). Catalysed by methylmalonyl-CoA mutase: scpA (K6959_10535).

[Further reactions]
- Acetyl-CoA => Acetoacetyl-CoA. 2 Acetyl-CoA <=> CoA + Acetoacetyl-CoA (R00238, EC 2.3.1.9). Catalysed by acetyl-CoA C-acetyltransferase: K6959_03705, K6959_08025, K6959_10405, K6959_15350.
- (2S)-Ethylmalonyl-CoA <=> (2R)-Ethylmalonyl-CoA (R09979, EC 5.1.99.1). Catalysed by methylmalonyl-CoA/ethylmalonyl-CoA epimerase: mce.
- Glycolate + Oxygen <=> Glyoxylate + Hydrogen peroxide (R00475, EC 1.1.3.15). Catalysed by glycolate dehydrogenase FAD-linked subunit: glcD (K6959_04640); glycolate dehydrogenase iron-sulfur subunit: K6959_04635.
- Glycine => L-Serine. 5,10-Methylenetetrahydrofolate + Glycine + H2O <=> Tetrahydrofolate + L-Serine (R00945, EC 2.1.2.1). Catalysed by glycine hydroxymethyltransferase: K6959_15200.
- Glycine => Ammonia. Glycine + Tetrahydrofolate + NAD+ <=> 5,10-Methylenetetrahydrofolate + Ammonia + CO2 + NADH + H+ (R01221, EC 1.4.1.27). Catalysed by glycine cleavage system P protein (glycine dehydrogenase) subunit 2: gcvPB (K6959_10835); glycine cleavage system T protein (aminomethyltransferase): gcvT (K6959_10845); glycine cleavage system H protein: gcvH (K6959_14140).
- Glycolate => Glyoxylate. Glycolate + Acceptor <=> Glyoxylate + Reduced acceptor (R00476, EC 1.1.99.14). Catalysed by glycolate dehydrogenase FAD-linked subunit: glcD; glycolate dehydrogenase iron-sulfur subunit: K6959_04635.
- L-Glutamate => L-Glutamine. ATP + L-Glutamate + Ammonia <=> ADP + Orthophosphate + L-Glutamine (R00253, EC 6.3.1.2). Catalysed by glutamine synthetase: glnA (K6959_06400).
- Acetate => Acetyl-CoA. ATP + Acetate + CoA <=> AMP + Diphosphate + Acetyl-CoA (R00235, EC 6.2.1.1). Catalysed by acetyl-CoA synthetase: K6959_12925.

[Modules complete in this genome]
- Glyoxylate cycle (M00012)
